L-threonine biosynthesis in Blastomonas natatoria

Class: Amino-acid biosynthesis. Proteins placed by automatic annotation (unreviewed entries).

Sub-pathway: L-threonine from L-aspartate
Step 1 of 5: aspartate kinase (EC 2.7.2.4). Genes: C7451_11097 (A0A2V3UVU3)
  L-aspartate + ATP = 4-phospho-L-aspartate + ADP [RHEA:23776]
Step 2 of 5: aspartate-semialdehyde dehydrogenase (EC 1.2.1.11). Genes: asd (C7451_11294, A0A2V3UUR7)
  L-aspartate 4-semialdehyde + phosphate + NADP(+) = 4-phospho-L-aspartate + NADPH + H(+) [RHEA:24284]
Step 4 of 5: homoserine kinase (EC 2.7.1.39). Genes: thrB (C7451_10129, A0A2V3VBB4)
  L-homoserine + ATP = O-phospho-L-homoserine + ADP + H(+) [RHEA:13985]
Step 5 of 5: threonine synthase (EC 4.2.3.1). Genes: C7451_101359 (A0A2V3VDP0)
  O-phospho-L-homoserine + H2O = L-threonine + phosphate [RHEA:10840]

Not placed at a step:
Other members. Genes: C7451_108206 (A0A2V3V0C0)
